GMP biosynthesis in Filibacter tadaridae

Class: Purine metabolism. Proteins placed by automatic annotation (unreviewed entries).

Sub-pathway: GMP from XMP (L-Gln route)
Step 1 of 1: GMP synthase (glutamine-hydrolyzing) (EC 6.3.5.2). Genes: guaA (FILTAD_01039, A0A3P5X9W7)
  XMP + L-glutamine + ATP + H2O = GMP + L-glutamate + AMP + diphosphate + 2 H(+) [RHEA:11680]
